Anaplerotic Reactions in Lactobacillus hayakitensis DSM 18933 JCM 14209
Subsystem of EMBL GEMs Lactobacillus hayakitensis DSM 18933 JCM 14209, a genome-scale metabolic model of Lactobacillus hayakitensis DSM 18933 JCM 14209. It holds 3 reactions and 3 genes.
The model file names no subsystems; reactions are grouped by the subsystem or pathway that their identifiers have in BiGG, VMH, KEGG or MetaCyc, so a group may be only a fragment of its pathway.

1. Malic enzyme (NAD) (ME1), EC 1.1.1.39
   L-Malate + NAD+ => CO2 + NADH + Pyruvate  (cytosol)
   Genes: WP_025022754.1

2. Inorganic diphosphatase (PPA), EC 3.6.1.1
   H2O + Diphosphate => H+ + 2 Phosphate  (cytosol)
   Genes: WP_025022028.1 or WP_025022250.1

3. Inorganic triphosphatase (PPA2), EC 3.6.1.25
   H2O + Inorganic triphosphate => H+ + Phosphate + Diphosphate  (cytosol)
   Genes: WP_025022250.1

Genes: WP_025022754.1, WP_025022028.1, WP_025022250.1